C4 photosynthetic carbon assimilation cycle, NADP-ME type

Organism: Zea mays Tzi8
Source: MaizeGDB_E2P2_Tzi8 E2P2 pathway table (computationally predicted pathway/genome database)
The source copy stores no step order; order and directions below are inferred from shared metabolites.

Steps:
1. pyruvate + phosphate + ATP <=> H+ + phosphoenolpyruvate + AMP + diphosphate (EC 2.7.9.1; PYRUVATEORTHOPHOSPHATE-DIKINASE-RXN)
   enzyme: pyruvate, phosphate dikinase, encoded by Zm00042ab301120, Zm00042ab301130, Zm00042ab366120
   follows step 4
2. phosphoenolpyruvate + hydrogen carbonate => phosphate + oxaloacetate (EC 4.1.1.31; PEPCARBOX-RXN)
   enzyme: phosphoenolpyruvate carboxylase, encoded by Zm00042ab127980, Zm00042ab129550, Zm00042ab213190, Zm00042ab249300, Zm00042ab324430, Zm00042ab367960, Zm00042ab387650, Zm00042ab399560, Zm00042ab401300, Zm00042ab457040
3. H+ + NADPH + oxaloacetate <=> (S)-malate + NADP+ (EC 1.1.1.82; MALATE-DEHYDROGENASE-NADP+-RXN)
   enzyme: malate dehydrogenase (NADP(+)), encoded by Zm00042ab039810
4. (S)-malate + NADP+ => pyruvate + CO2 + NADPH (EC 1.1.1.40; MALIC-NADP-RXN)
   enzyme: malate dehydrogenase (oxaloacetate-decarboxylating) (NADP(+)), encoded by Zm00042ab000580, Zm00042ab003080, Zm00042ab011090, Zm00042ab039810, Zm00042ab045540, Zm00042ab124380, Zm00042ab159490, Zm00042ab296640, Zm00042ab299150, Zm00042ab299160, Zm00042ab366300, Zm00042ab388210, Zm00042ab391650
5. hydrogen carbonate + H+ <=> CO2 + H2O (EC 4.2.1.1; RXN0-5224)
   enzyme: carbonic anhydrase, encoded by Zm00042ab038730, Zm00042ab038740, Zm00042ab084780, Zm00042ab095100, Zm00042ab102790, Zm00042ab103430, Zm00042ab164010, Zm00042ab164030, Zm00042ab182740, Zm00042ab205450, Zm00042ab330470, Zm00042ab406210

Genes (38): Zm00042ab301120, Zm00042ab301130, Zm00042ab366120, Zm00042ab127980, Zm00042ab129550, Zm00042ab213190, Zm00042ab249300, Zm00042ab324430, Zm00042ab367960, Zm00042ab387650, Zm00042ab399560, Zm00042ab401300, Zm00042ab457040, Zm00042ab039810, Zm00042ab000580, Zm00042ab003080, Zm00042ab011090, Zm00042ab045540, Zm00042ab124380, Zm00042ab159490, Zm00042ab296640, Zm00042ab299150, Zm00042ab299160, Zm00042ab366300, Zm00042ab388210, Zm00042ab391650, Zm00042ab038730, Zm00042ab038740, Zm00042ab084780, Zm00042ab095100, Zm00042ab102790, Zm00042ab103430, Zm00042ab164010, Zm00042ab164030, Zm00042ab182740, Zm00042ab205450, Zm00042ab330470, Zm00042ab406210

Identifier: PWY-241
Synonyms: PCA cycle; C4 photosynthesis
Pathway class: Photosynthesis
Expected taxonomic range: Embryophyta
Evidence in the reference record: computational

Summary (from the reference record of this pathway):
RUBISCO (ribulose bisphosphate carboxylase/oxygenase) has both carboxylase (photosynthetic CO2 fixation) and oxygenase (photorespiration) activity. The carboxylase activity requires high CO2/O2 ratio to fix CO2, whereas the oxygenase activity acts at a decreased CO2/O2 ratio. At the time of RUBISCO's first evolution, atmospheric CO2 concentration was very high and favored carboxylase activity. However, later in evolution, atmospheric O2 began to rise and RUBISCO oxygenase activity increased while carboxylase activity decreased. At current CO2 levels, photorespiration can reduce photosynthesis by more than 40%. C4 plants have evolved to response to lowered CO2 level. The C4 photosynthetic carbon assimilation cycle transports CO2 from mesophyll cells to bundle sheath cells via C4 acids and generates a much higher concentration of CO2 in the bundle sheath cells. The result is a suppression of photorespiration and the maximization of photosynthesis. There are three variations of the C4 photosynthetic carbon assimilation cycle. Here the presented one is the so-called NADP-ME (NADP-malic enzyme) variant, found in major C4 crops such as maize, sorghum, and sugar cane.
